Organism: Galdieria sulphuraria. Proteins placed by automatic annotation (unreviewed entries).

Sub-pathway: (R)-pantoate from 3-methyl-2-oxobutanoate
Step 1 of 2: 3-methyl-2-oxobutanoate hydroxymethyltransferase (EC 2.1.2.11). Genes: Gasu_13400 (M2W6J7)
  (6R)-5,10-methylene-5,6,7,8-tetrahydrofolate + 3-methyl-2-oxobutanoate + H2O = 2-dehydropantoate + (6S)-5,6,7,8-tetrahydrofolate [RHEA:11824]

Sub-pathway: (R)-pantothenate from (R)-pantoate and beta-alanine
Step 1 of 1: pantoate--beta-alanine ligase (AMP-forming) (EC 6.3.2.1). Genes: Gasu_09660 (M2Y793)
  (R)-pantoate + beta-alanine + ATP = (R)-pantothenate + AMP + diphosphate + H(+) [RHEA:10912]

Pathway: (R)-pantothenate biosynthesis (cofactor biosynthesis) in Galdieria sulphuraria.
